Mannan Metabolism in Asticcacaulis benevestitus DSM 16100 ATCC BAA 896
Subsystem of EMBL GEMs Asticcacaulis benevestitus DSM 16100 ATCC BAA 896, a genome-scale metabolic model of Asticcacaulis benevestitus DSM 16100 ATCC BAA 896. It holds 6 reactions and 2 genes.
The model file names no subsystems; reactions are grouped by the subsystem or pathway that their identifiers have in BiGG, VMH, KEGG or MetaCyc, so a group may be only a fragment of its pathway.

1. Hydrolysis of galactomannan (extracellular)
   149 H2O + Galactomannan (n=600 repeat units mannose, alpha-1,4 man) -> 150 Galactomannan(n=4 repeat units mannose, alpha-1,4 man)  (extracellular space)
   Genes: WP_018080151.1

2. Hydrolysis of galactomannan (extracellular)
   99 H2O + Galactomannan (n=600 repeat units mannose, alpha-1,4 man) -> 100 Galactomannan(n=6 repeat units mannose, alpha-1,4 man)  (extracellular space)
   Genes: WP_018080151.1

3. Hydrolysis of galactomannan (extracellular)
   124 H2O + Galactomannan (n=600 repeat units mannose, alpha-1,4 man) -> 75 Galactomannan(n=4 repeat units mannose, alpha-1,4 man) + 50 Galactomannan(n=6 repeat units mannose, alpha-1,4 man)  (extracellular space)
   Genes: WP_018080151.1

4. Mannase
   H2O + Mannotetraose -> D-Mannose + Mannotriose (beta-1,4)  (cytosol)
   Genes: WP_018082547.1

5. Mannase
   H2O + Mannotriose (beta-1,4) -> D-Mannose + Mannobiose (beta-1,4)  (cytosol)
   Genes: WP_018082547.1

6. Mannase
   H2O + Mannobiose (beta-1,4) -> 2 D-Mannose  (cytosol)
   Genes: WP_018082547.1